Organism: Photobacterium ganghwense. Proteins placed by automatic annotation (unreviewed entries).

Sub-pathway: glutaryl-CoA from L-lysine
Step 6 of 6: dihydrolipoyllysine-residue succinyltransferase (EC 2.3.1.61). Genes: ABT57_23825 (A0A0J1GXX2)
  N(6)-[(R)-dihydrolipoyl]-L-lysyl-[protein] + succinyl-CoA = N(6)-[(R)-S(8)-succinyldihydrolipoyl]-L-lysyl-[protein] + CoA [RHEA:15213]

Pathway: L-lysine degradation via saccharopine pathway (amino-acid degradation) in Photobacterium ganghwense.
